Organism: Tessaracoccus antarcticus. Proteins placed by automatic annotation (unreviewed entries).

Sub-pathway: GMP from XMP (L-Gln route)
Step 1 of 1: GMP synthase (glutamine-hydrolyzing) (EC 6.3.5.2). Genes: guaA (EAX62_14385, A0A3M0GM49)
  XMP + L-glutamine + ATP + H2O = GMP + L-glutamate + AMP + diphosphate + 2 H(+) [RHEA:11680]

Pathway: GMP biosynthesis (purine metabolism) in Tessaracoccus antarcticus.
